L-isoleucine biosynthesis in Lysinibacillus sphaericus

Class: Amino-acid biosynthesis. Proteins placed by automatic annotation (unreviewed entries).

Sub-pathway: 2-oxobutanoate from L-threonine
Step 1 of 1: threonine ammonia-lyase (EC 4.3.1.19). Genes: ilvA (LS41612_20435, A0A2S0K5G8), ilvA (LYSIN_02984, A0A2S5D542)
  L-threonine = 2-oxobutanoate + NH4(+) [RHEA:22108]

Sub-pathway: L-isoleucine from 2-oxobutanoate
Step 1 of 4: acetolactate synthase (EC 2.2.1.6). Genes: LS41612_09675 (A0A2S0JZF0), ilvH (LYSIN_00792, A0A2S5CYV9), ilvB (LYSIN_00791, A0A2S5CZ38)
  2 pyruvate + H(+) = (2S)-2-acetolactate + CO2 [RHEA:25249]
Step 2 of 4: ketol-acid reductoisomerase (NADP(+)) (EC 1.1.1.86); ketol-acid reductoisomerase [NAD(P)(+)] (EC 1.1.1.383). Genes: ilvC (LYSIN_00793, A0A2S5CYW7)
  (2R)-2,3-dihydroxy-3-methylbutanoate + NADP(+) = (2S)-2-acetolactate + NADPH + H(+) [RHEA:22068]
  (2R,3R)-2,3-dihydroxy-3-methylpentanoate + NADP(+) = (S)-2-ethyl-2-hydroxy-3-oxobutanoate + NADPH + H(+) [RHEA:13493]
Step 3 of 4: dihydroxy-acid dehydratase (EC 4.2.1.9). Genes: ilvD (LS41612_09670, A0A2S0JZK0), ilvD (LYSIN_00790, A0A2S5CZ23)
  (2R,3R)-2,3-dihydroxy-3-methylpentanoate = (S)-3-methyl-2-oxopentanoate + H2O [RHEA:27694]
  (2R)-2,3-dihydroxy-3-methylbutanoate = 3-methyl-2-oxobutanoate + H2O [RHEA:24809]
Step 4 of 4: branched-chain-amino-acid transaminase (EC 2.6.1.42). Genes: ilvK (LYSIN_02190, A0A2S5D2V3)
  L-isoleucine + 2-oxoglutarate = (S)-3-methyl-2-oxopentanoate + L-glutamate [RHEA:24801]
  L-leucine + 2-oxoglutarate = 4-methyl-2-oxopentanoate + L-glutamate [RHEA:18321]
  L-valine + 2-oxoglutarate = 3-methyl-2-oxobutanoate + L-glutamate [RHEA:24813]
Step 4 of 4: branched-chain-amino-acid transaminase (EC 2.6.1.42). Genes: LS41612_16450 (A0A2S0K304)
  L-valine + 2-oxoglutarate = 3-methyl-2-oxobutanoate + L-glutamate [RHEA:24813]
  L-leucine + 2-oxoglutarate = 4-methyl-2-oxopentanoate + L-glutamate [RHEA:18321]
  L-isoleucine + 2-oxoglutarate = (S)-3-methyl-2-oxopentanoate + L-glutamate [RHEA:24801]

Not placed at a step:
Other members. Genes: LS41612_09680 (A0A2S0JZE9), ilvC (LS41612_09685, A0A2S0JZT8)
